Fatty acid biosynthesis - Oenococcus oeni
KEGG pathway ooe00061
Organism: Oenococcus oeni (Prokaryotes > Bacteria > Bacilli > Oenococcus)
Projected from a reference pathway through KEGG orthologs, so not all of it need apply to this organism.
Class: Metabolism > Lipid metabolism

## Fatty acid biosynthesis, elongation (module M00083, complete in this genome)
(1) Acetyl-[acyl-carrier protein] + Malonyl-[acyl-carrier protein] => Acetoacetyl-[acp]. Acetyl-[acyl-carrier protein] + Malonyl-[acyl-carrier protein] <=> Acetoacetyl-[acp] + CO2 + Acyl-carrier protein (R04355, EC 2.3.1.179). Catalysed by 3-oxoacyl-[acyl-carrier-protein] synthase II: OEOE_1588.
(2) Acetoacetyl-[acp] <=> (3R)-3-Hydroxybutanoyl-[acyl-carrier protein]. (3R)-3-Hydroxybutanoyl-[acyl-carrier protein] + NADP+ <=> Acetoacetyl-[acp] + NADPH + H+ (R04533, EC 1.1.1.100). Catalysed by 3-oxoacyl-[acyl-carrier protein] reductase: OEOE_1589.
(3) (3R)-3-Hydroxybutanoyl-[acyl-carrier protein] <=> But-2-enoyl-[acyl-carrier protein]. (3R)-3-Hydroxybutanoyl-[acyl-carrier protein] <=> But-2-enoyl-[acyl-carrier protein] + H2O (R04428, EC 4.2.1.59). Catalysed by 3-hydroxyacyl-[acyl-carrier-protein] dehydratase: OEOE_1586, OEOE_1595.
(4) But-2-enoyl-[acyl-carrier protein] <=> Butyryl-[acp]. Butyryl-[acp] + NAD+ <=> But-2-enoyl-[acyl-carrier protein] + NADH + H+ (R04429, EC 1.3.1.9). Catalysed by enoyl-[acyl-carrier protein] reductase II: OEOE_1591.
(5) Butyryl-[acp] + Malonyl-[acyl-carrier protein] => 3-Oxohexanoyl-[acp]. Butyryl-[acp] + Malonyl-[acyl-carrier protein] <=> 3-Oxohexanoyl-[acp] + CO2 + Acyl-carrier protein (R04952, EC 2.3.1.179). Catalysed by 3-oxoacyl-[acyl-carrier-protein] synthase II: OEOE_1588.
(6) 3-Oxohexanoyl-[acp] <=> (3R)-3-Hydroxyhexanoyl-[acyl-carrier protein]. (3R)-3-Hydroxyhexanoyl-[acyl-carrier protein] + NADP+ <=> 3-Oxohexanoyl-[acp] + NADPH + H+ (R04953, EC 1.1.1.100). Catalysed by 3-oxoacyl-[acyl-carrier protein] reductase: OEOE_1589.
(7) (3R)-3-Hydroxyhexanoyl-[acyl-carrier protein] <=> trans-Hex-2-enoyl-[acp]. (3R)-3-Hydroxyhexanoyl-[acyl-carrier protein] <=> trans-Hex-2-enoyl-[acp] + H2O (R04954, EC 4.2.1.59). Catalysed by 3-hydroxyacyl-[acyl-carrier-protein] dehydratase: OEOE_1586, OEOE_1595.
(8) trans-Hex-2-enoyl-[acp] <=> Hexanoyl-[acp]. Hexanoyl-[acp] + NAD+ <=> trans-Hex-2-enoyl-[acp] + NADH + H+ (R04955, EC 1.3.1.9). Catalysed by enoyl-[acyl-carrier protein] reductase II: OEOE_1591.
(9) Hexanoyl-[acp] + Malonyl-[acyl-carrier protein] => 3-Oxooctanoyl-[acp]. Hexanoyl-[acp] + Malonyl-[acyl-carrier protein] <=> 3-Oxooctanoyl-[acp] + CO2 + Acyl-carrier protein (R04957, EC 2.3.1.179). Catalysed by 3-oxoacyl-[acyl-carrier-protein] synthase II: OEOE_1588.
(10) 3-Oxooctanoyl-[acp] <=> (3R)-3-Hydroxyoctanoyl-[acyl-carrier protein]. (3R)-3-Hydroxyoctanoyl-[acyl-carrier protein] + NADP+ <=> 3-Oxooctanoyl-[acp] + NADPH + H+ (R04536, EC 1.1.1.100). Catalysed by 3-oxoacyl-[acyl-carrier protein] reductase: OEOE_1589.
(11) (3R)-3-Hydroxyoctanoyl-[acyl-carrier protein] <=> trans-Oct-2-enoyl-[acp]. (3R)-3-Hydroxyoctanoyl-[acyl-carrier protein] <=> trans-Oct-2-enoyl-[acp] + H2O (R04537, EC 4.2.1.59). Catalysed by 3-hydroxyacyl-[acyl-carrier-protein] dehydratase: OEOE_1586, OEOE_1595.
(12) trans-Oct-2-enoyl-[acp] <=> Octanoyl-[acp]. Octanoyl-[acp] + NAD+ <=> trans-Oct-2-enoyl-[acp] + NADH + H+ (R04958, EC 1.3.1.9). Catalysed by enoyl-[acyl-carrier protein] reductase II: OEOE_1591.
(13) Octanoyl-[acp] + Malonyl-[acyl-carrier protein] => 3-Oxodecanoyl-[acp]. Octanoyl-[acp] + Malonyl-[acyl-carrier protein] <=> 3-Oxodecanoyl-[acp] + CO2 + Acyl-carrier protein (R04960, EC 2.3.1.179). Catalysed by 3-oxoacyl-[acyl-carrier-protein] synthase II: OEOE_1588.
(14) 3-Oxodecanoyl-[acp] <=> (3R)-3-Hydroxydecanoyl-[acyl-carrier protein]. (3R)-3-Hydroxydecanoyl-[acyl-carrier protein] + NADP+ <=> 3-Oxodecanoyl-[acp] + NADPH (R04534, EC 1.1.1.100). Catalysed by 3-oxoacyl-[acyl-carrier protein] reductase: OEOE_1589.
(15) (3R)-3-Hydroxydecanoyl-[acyl-carrier protein] <=> trans-Dec-2-enoyl-[acp]. (3R)-3-Hydroxydecanoyl-[acyl-carrier protein] <=> trans-Dec-2-enoyl-[acp] + H2O (R04535, EC 4.2.1.59). Catalysed by 3-hydroxyacyl-[acyl-carrier-protein] dehydratase: OEOE_1586, OEOE_1595.
(16) trans-Dec-2-enoyl-[acp] <=> Decanoyl-[acp]. Decanoyl-[acp] + NAD+ <=> trans-Dec-2-enoyl-[acp] + NADH + H+ (R04961, EC 1.3.1.9). Catalysed by enoyl-[acyl-carrier protein] reductase II: OEOE_1591.
(17) Decanoyl-[acp] + Malonyl-[acyl-carrier protein] => 3-Oxododecanoyl-[acp]. Decanoyl-[acp] + Malonyl-[acyl-carrier protein] <=> 3-Oxododecanoyl-[acp] + CO2 + Acyl-carrier protein (R04963, EC 2.3.1.179). Catalysed by 3-oxoacyl-[acyl-carrier-protein] synthase II: OEOE_1588.
(18) 3-Oxododecanoyl-[acp] <=> (3R)-3-Hydroxydodecanoyl-[acyl-carrier protein]. (3R)-3-Hydroxydodecanoyl-[acyl-carrier protein] + NADP+ <=> 3-Oxododecanoyl-[acp] + NADPH + H+ (R04964, EC 1.1.1.100). Catalysed by 3-oxoacyl-[acyl-carrier protein] reductase: OEOE_1589.
(19) (3R)-3-Hydroxydodecanoyl-[acyl-carrier protein] <=> trans-Dodec-2-enoyl-[acp]. (3R)-3-Hydroxydodecanoyl-[acyl-carrier protein] <=> trans-Dodec-2-enoyl-[acp] + H2O (R04965, EC 4.2.1.59). Catalysed by 3-hydroxyacyl-[acyl-carrier-protein] dehydratase: OEOE_1586, OEOE_1595.
(20) trans-Dodec-2-enoyl-[acp] <=> Dodecanoyl-[acyl-carrier protein]. Dodecanoyl-[acyl-carrier protein] + NAD+ <=> trans-Dodec-2-enoyl-[acp] + NADH + H+ (R04724, EC 1.3.1.9). Catalysed by enoyl-[acyl-carrier protein] reductase II: OEOE_1591.
(21) Dodecanoyl-[acyl-carrier protein] + Malonyl-[acyl-carrier protein] => 3-Oxotetradecanoyl-[acp]. Dodecanoyl-[acyl-carrier protein] + Malonyl-[acyl-carrier protein] <=> 3-Oxotetradecanoyl-[acp] + CO2 + Acyl-carrier protein (R04726, EC 2.3.1.179). Catalysed by 3-oxoacyl-[acyl-carrier-protein] synthase II: OEOE_1588.
(22) 3-Oxotetradecanoyl-[acp] <=> (3R)-3-Hydroxytetradecanoyl-[acyl-carrier protein]. (3R)-3-Hydroxytetradecanoyl-[acyl-carrier protein] + NADP+ <=> 3-Oxotetradecanoyl-[acp] + NADPH + H+ (R04566, EC 1.1.1.100). Catalysed by 3-oxoacyl-[acyl-carrier protein] reductase: OEOE_1589.
(23) (3R)-3-Hydroxytetradecanoyl-[acyl-carrier protein] <=> trans-Tetradec-2-enoyl-[acp]. (3R)-3-Hydroxytetradecanoyl-[acyl-carrier protein] <=> trans-Tetradec-2-enoyl-[acp] + H2O (R04568, EC 4.2.1.59). Catalysed by 3-hydroxyacyl-[acyl-carrier-protein] dehydratase: OEOE_1586, OEOE_1595.
(24) trans-Tetradec-2-enoyl-[acp] <=> Tetradecanoyl-[acp]. Tetradecanoyl-[acp] + NAD+ <=> trans-Tetradec-2-enoyl-[acp] + NADH + H+ (R04966, EC 1.3.1.9). Catalysed by enoyl-[acyl-carrier protein] reductase II: OEOE_1591.
(25) Tetradecanoyl-[acp] + Malonyl-[acyl-carrier protein] => 3-Oxohexadecanoyl-[acp]. Tetradecanoyl-[acp] + Malonyl-[acyl-carrier protein] <=> 3-Oxohexadecanoyl-[acp] + CO2 + Acyl-carrier protein (R04968, EC 2.3.1.179). Catalysed by 3-oxoacyl-[acyl-carrier-protein] synthase II: OEOE_1588.
(26) 3-Oxohexadecanoyl-[acp] <=> (3R)-3-Hydroxypalmitoyl-[acyl-carrier protein]. (3R)-3-Hydroxypalmitoyl-[acyl-carrier protein] + NADP+ <=> 3-Oxohexadecanoyl-[acp] + NADPH + H+ (R04543, EC 1.1.1.100). Catalysed by 3-oxoacyl-[acyl-carrier protein] reductase: OEOE_1589.
(27) (3R)-3-Hydroxypalmitoyl-[acyl-carrier protein] <=> trans-Hexadec-2-enoyl-[acp]. (3R)-3-Hydroxypalmitoyl-[acyl-carrier protein] <=> trans-Hexadec-2-enoyl-[acp] + H2O (R04544, EC 4.2.1.59). Catalysed by 3-hydroxyacyl-[acyl-carrier-protein] dehydratase: OEOE_1586, OEOE_1595.
(28) trans-Hexadec-2-enoyl-[acp] <=> Hexadecanoyl-[acp]. Hexadecanoyl-[acp] + NAD+ <=> trans-Hexadec-2-enoyl-[acp] + NADH + H+ (R04969, EC 1.3.1.9). Catalysed by enoyl-[acyl-carrier protein] reductase II: OEOE_1591.

## Fatty acid biosynthesis, initiation (module M00082, complete in this genome)
(1) Acetyl-CoA <=> Malonyl-CoA. ATP + Acetyl-CoA + HCO3- <=> ADP + Orthophosphate + Malonyl-CoA (R00742, EC 6.4.1.2). Catalysed by acetyl-CoA carboxylase, biotin carboxylase subunit: OEOE_1585; acetyl-CoA carboxylase carboxyl transferase subunit alpha: OEOE_1583; acetyl-CoA carboxylase carboxyl transferase subunit beta: OEOE_1584; acetyl-CoA carboxylase biotin carboxyl carrier protein: OEOE_1587.
(2) Malonyl-CoA => Malonyl-[acyl-carrier protein]. Malonyl-CoA + Acyl-carrier protein <=> CoA + Malonyl-[acyl-carrier protein] (R01626, EC 2.3.1.39). Catalysed by [acyl-carrier-protein] S-malonyltransferase: OEOE_1590.
(3) From the substrate of step 1: Acetyl-CoA => Acetyl-[acyl-carrier protein]. Reaction R01624. No gene is listed for this step.
(4) Acetyl-[acyl-carrier protein] + Malonyl-[acyl-carrier protein] => Acetoacetyl-[acp]. Reaction R04355 (OEOE_1588), as in step 1 of module M00083.
Alternative to steps 3-4: Acetyl-CoA + Malonyl-[acyl-carrier protein] => Acetoacetyl-[acp]. Acetyl-CoA + Malonyl-[acyl-carrier protein] <=> Acetoacetyl-[acp] + CoA + CO2 (R10707, EC 2.3.1.180). Catalysed by 3-oxoacyl-[acyl-carrier-protein] synthase III: OEOE_1593.

## Further reactions
Acyl-[acyl-carrier protein] + Malonyl-[acyl-carrier protein] => 3-Oxoacyl-[acyl-carrier protein]. Acyl-[acyl-carrier protein] + Malonyl-[acyl-carrier protein] <=> 3-Oxoacyl-[acyl-carrier protein] + CO2 + Acyl-carrier protein (R02768, EC 2.3.1.179). Catalysed by 3-oxoacyl-[acyl-carrier-protein] synthase II: OEOE_1588.
3-Oxoacyl-[acyl-carrier protein] <=> (3R)-3-Hydroxyacyl-[acyl-carrier protein]. (3R)-3-Hydroxyacyl-[acyl-carrier protein] + NADP+ <=> 3-Oxoacyl-[acyl-carrier protein] + NADPH + H+ (R02767, EC 1.1.1.100). Catalysed by 3-oxoacyl-[acyl-carrier protein] reductase: OEOE_1589.
(3R)-3-Hydroxyacyl-[acyl-carrier protein] <=> trans-2,3-Dehydroacyl-[acyl-carrier protein]. (3R)-3-Hydroxyacyl-[acyl-carrier protein] <=> trans-2,3-Dehydroacyl-[acyl-carrier protein] + H2O (R10208, EC 4.2.1.59). Catalysed by 3-hydroxyacyl-[acyl-carrier-protein] dehydratase: OEOE_1586, OEOE_1595.
trans-2,3-Dehydroacyl-[acyl-carrier protein] <=> Acyl-[acyl-carrier protein]. Acyl-[acyl-carrier protein] + NAD+ <=> trans-2,3-Dehydroacyl-[acyl-carrier protein] + NADH + H+ (R01403, EC 1.3.1.9). Catalysed by enoyl-[acyl-carrier protein] reductase II: OEOE_1591.
Hexadecanoyl-[acp] + Malonyl-[acyl-carrier protein] => 3-Oxostearoyl-[acp]. Hexadecanoyl-[acp] + Malonyl-[acyl-carrier protein] <=> 3-Oxostearoyl-[acp] + Acyl-carrier protein + CO2 (R07762, EC 2.3.1.179). Catalysed by 3-oxoacyl-[acyl-carrier-protein] synthase II: OEOE_1588.
3-Oxostearoyl-[acp] <=> (3R)-3-Hydroxyoctadecanoyl-[acyl-carrier protein]. 3-Oxostearoyl-[acp] + NADPH + H+ <=> (3R)-3-Hydroxyoctadecanoyl-[acyl-carrier protein] + NADP+ (R07763, EC 1.1.1.100). Catalysed by 3-oxoacyl-[acyl-carrier protein] reductase: OEOE_1589.
(3R)-3-Hydroxyoctadecanoyl-[acyl-carrier protein] <=> (2E)-Octadecenoyl-[acp]. (3R)-3-Hydroxyoctadecanoyl-[acyl-carrier protein] <=> (2E)-Octadecenoyl-[acp] + H2O (R07764, EC 2.3.1.-, 4.2.1.-). Catalysed by 3-hydroxyacyl-[acyl-carrier-protein] dehydratase: OEOE_1586, OEOE_1595.
(2E)-Octadecenoyl-[acp] <=> Octadecanoyl-[acyl-carrier protein]. (2E)-Octadecenoyl-[acp] + NADH + H+ <=> Octadecanoyl-[acyl-carrier protein] + NAD+ (R07765, EC 1.3.1.9). Catalysed by enoyl-[acyl-carrier protein] reductase II: OEOE_1591.

## Other genes on the map
OEOE_0451: Acyl carrier protein [K02078]
OEOE_1592: Acyl carrier protein [K02078]

## Modules complete in this genome
Fatty acid biosynthesis, initiation (M00082)
Fatty acid biosynthesis, elongation (M00083)
